A KEGG organism pathway
Organism: Mycobacterium shinjukuense (Prokaryotes > Bacteria > Actinomycetota > Mycobacterium)
Derived from the reference map by orthology, which does not show that the pathway is active here.

## Reactions
* L-Asparagine => L-Aspartate. L-Asparagine + H2O <=> L-Aspartate + Ammonia (R00485, EC 3.5.1.1). Catalysed by L-asparaginase: ansA (MSHI_16550).
* 3-Cyano-L-alanine => gamma-Glutamyl-beta-cyanoalanine. 3-Cyano-L-alanine + L-Glutamate <=> gamma-Glutamyl-beta-cyanoalanine + H2O (R03970, EC 2.3.2.2). Catalysed by gamma-glutamyltranspeptidase / glutathione hydrolase: ggtA (MSHI_40030).
* 3-Aminopropiononitrile => gamma-Glutamyl-beta-aminopropiononitrile. 3-Aminopropiononitrile + L-Glutamate <=> gamma-Glutamyl-beta-aminopropiononitrile + H2O (R03971, EC 2.3.2.2). Catalysed by gamma-glutamyltranspeptidase / glutathione hydrolase: ggtA.
* Dhurrin => (S)-4-Hydroxymandelonitrile. Dhurrin + H2O <=> (S)-4-Hydroxymandelonitrile + beta-D-Glucose (R10035, EC 3.2.1.21). Catalysed by beta-glucosidase: bglS (MSHI_32870).
* Glycine <=> L-Serine. 5,10-Methylenetetrahydrofolate + Glycine + H2O <=> Tetrahydrofolate + L-Serine (R00945, EC 2.1.2.1). Catalysed by glycine hydroxymethyltransferase: glyA1 (MSHI_02980), glyA2 (MSHI_36020).
* Prunasin => Mandelonitrile. Prunasin + H2O <=> Mandelonitrile + D-Glucose (R02558, EC 3.2.1.21). Catalysed by beta-glucosidase: bglS.
* Amygdalin => Prunasin. Prunasin + D-Glucose <=> Amygdalin + H2O (R02985, EC 3.2.1.21). Catalysed by beta-glucosidase: bglS.
* Lotaustralin => (2R)-2-Hydroxy-2-methylbutanenitrile. Lotaustralin + H2O <=> (2R)-2-Hydroxy-2-methylbutanenitrile + beta-D-Glucose (R10039, EC 3.2.1.21). Catalysed by beta-glucosidase: bglS.
* Linamarin => Acetone cyanohydrin. Linamarin + H2O <=> Acetone cyanohydrin + beta-D-Glucose (R10040, EC 3.2.1.21). Catalysed by beta-glucosidase: bglS.

This pathway is Cyanoamino acid metabolism - Mycobacterium shinjukuense.
KEGG pathway mshj00460
Class: Metabolism > Metabolism of other amino acids
